One subsystem of 2781983.3 (emmamglass/ProbioticsAndWomensHealth), a genome-scale metabolic model of Brachybacterium epidermidis: 7 reactions and 21 genes.
The model file names no subsystems; reactions are grouped by the subsystem or pathway that their identifiers have in BiGG, VMH, KEGG or MetaCyc, so a group may be only a fragment of its pathway.
Gene identifiers with a prefix, such as myl:C3E77_01360, appear to be sequence matches in KEGG and can belong to other species.

1. Hexokinase, EC 2.7.1.1, 2.7.1.2
   ATP + D-Glucose <=> D-glucose-6-phosphate + ADP + H+  (cytosol)
   Genes: myl:C3E77_01360 or art:Arth_0580 or gph:GEMMAAP_11250 or care:LT85_3322 or bsol:FSW04_07730 or bfa:Bfae_14240

2. Dtdp-4-Dehydrorhamnose Reductase, EC 1.1.1.133
   dTDP-4-oxo-L-rhamnose + NADPH + H+ <=> dTDP-rhamnose + NADP  (cytosol)
   Genes: dva:DAD186_02440

3. Myo-Inositol-1(Or 4)-Monophosphatase, EC 3.1.3.25
   Inositol 3-phosphate + H2O => Phosphate + L-Inositol  (cytosol)
   Genes: brx:BH708_01035

4. myo-Inositol:NAD+ 2-oxidoreductase, EC 1.1.1.18
   L-Inositol + NAD <=> 2-Inosose + NADH + H+  (cytosol)
   Genes: mtem:GCE86_03360 or pjd:Pjdr2_0741 or mup:A0256_12720 or bfn:OI25_2619 or brx:BH708_13560 or cmc:CMN_00124 or spav:Spa2297_32520 or aef:GEV26_05230

5. ATP:streptomycin 6-phosphotransferase, EC 2.7.1.72
   Streptomycin + ATP <=> Streptomycin 6-phosphate + ADP + H+  (cytosol)
   Genes: serj:SGUI_2133

6. Dttp:Alpha-D-Glucose-1-Phosphate Thymidylyltransferase, EC 2.7.7.24
   Glucose-1-phosphate + TTP <=> PPi + dTDPglucose  (cytosol)
   Genes: bsau:DWV08_15320 or tez:BKM78_11705

7. Dtdp-Glucose 4,6-Dehydratase, EC 4.2.1.46
   dTDPglucose => dTDP-4-oxo-6-deoxy-D-glucose + H2O  (cytosol)
   Genes: hma:rrnAC2178 or brr:C1N80_04765

Genes: myl:C3E77_01360, art:Arth_0580, gph:GEMMAAP_11250, care:LT85_3322, bsol:FSW04_07730, bfa:Bfae_14240, hma:rrnAC2178, brr:C1N80_04765, mtem:GCE86_03360, pjd:Pjdr2_0741, mup:A0256_12720, bfn:OI25_2619, brx:BH708_13560, cmc:CMN_00124, spav:Spa2297_32520, aef:GEV26_05230, dva:DAD186_02440, brx:BH708_01035, serj:SGUI_2133, bsau:DWV08_15320, tez:BKM78_11705

Subsystem: Streptomycin biosynthesis